# Purine metabolism - Psychrobacter raelei
KEGG pathway prae00230
Organism: Psychrobacter raelei (Prokaryotes > Bacteria > other Gammaproteobacteria > Psychrobacter)
The steps and any description are KEGG's general ones. This genome's genes are matched to them by orthology.
Only part of this genome's gene assignments is listed here.
Class: Metabolism > Nucleotide metabolism

## De novo purine biosynthesis, PRPP + glutamine => IMP (module M00048, complete in this genome)
(1) 5-Phospho-alpha-D-ribose 1-diphosphate + L-Glutamine => 5-Phosphoribosylamine. 5-Phosphoribosylamine + Diphosphate + L-Glutamate <=> L-Glutamine + 5-Phospho-alpha-D-ribose 1-diphosphate + H2O (R01072, EC 2.4.2.14). Catalysed by amidophosphoribosyltransferase: purF (MN210_06335).
(2) 5-Phosphoribosylamine => 5'-Phosphoribosylglycinamide. ATP + 5-Phosphoribosylamine + Glycine <=> ADP + Orthophosphate + 5'-Phosphoribosylglycinamide (R04144, EC 6.3.4.13). Catalysed by phosphoribosylamine---glycine ligase: purD (MN210_09250).
(3) 5'-Phosphoribosylglycinamide => 5'-Phosphoribosyl-N-formylglycinamide. 10-Formyltetrahydrofolate + 5'-Phosphoribosylglycinamide <=> Tetrahydrofolate + 5'-Phosphoribosyl-N-formylglycinamide (R04325, EC 2.1.2.2). Catalysed by phosphoribosylglycinamide formyltransferase 1: purN (MN210_09380).
(4) 5'-Phosphoribosyl-N-formylglycinamide => 2-(Formamido)-N1-(5'-phosphoribosyl)acetamidine. ATP + 5'-Phosphoribosyl-N-formylglycinamide + L-Glutamine + H2O <=> ADP + Orthophosphate + 2-(Formamido)-N1-(5'-phosphoribosyl)acetamidine + L-Glutamate (R04463, EC 6.3.5.3). Catalysed by phosphoribosylformylglycinamidine synthase: purL (MN210_03750).
(5) 2-(Formamido)-N1-(5'-phosphoribosyl)acetamidine => Aminoimidazole ribotide. ATP + 2-(Formamido)-N1-(5'-phosphoribosyl)acetamidine <=> ADP + Orthophosphate + Aminoimidazole ribotide (R04208, EC 6.3.3.1). Catalysed by phosphoribosylformylglycinamidine cyclo-ligase: purM (MN210_09375).
(6) Aminoimidazole ribotide => 5-Carboxyamino-1-(5-phospho-D-ribosyl)imidazole. Reaction R07404.
(7) 5-Carboxyamino-1-(5-phospho-D-ribosyl)imidazole <=> 1-(5-Phospho-D-ribosyl)-5-amino-4-imidazolecarboxylate (R07405, EC 5.4.99.18). Catalysed by 5-(carboxyamino)imidazole ribonucleotide mutase: purE (MN210_15130).
(8) 1-(5-Phospho-D-ribosyl)-5-amino-4-imidazolecarboxylate <=> 1-(5'-Phosphoribosyl)-5-amino-4-(N-succinocarboxamide)-imidazole. ATP + 1-(5-Phospho-D-ribosyl)-5-amino-4-imidazolecarboxylate + L-Aspartate <=> ADP + Orthophosphate + 1-(5'-Phosphoribosyl)-5-amino-4-(N-succinocarboxamide)-imidazole (R04591, EC 6.3.2.6). Catalysed by phosphoribosylaminoimidazole-succinocarboxamide synthase: purC (MN210_14625).
(9) 1-(5'-Phosphoribosyl)-5-amino-4-(N-succinocarboxamide)-imidazole <=> 1-(5'-Phosphoribosyl)-5-amino-4-imidazolecarboxamide. 1-(5'-Phosphoribosyl)-5-amino-4-(N-succinocarboxamide)-imidazole <=> Fumarate + 1-(5'-Phosphoribosyl)-5-amino-4-imidazolecarboxamide (R04559, EC 4.3.2.2). Catalysed by adenylosuccinate lyase: purB (MN210_06480).
(10) 1-(5'-Phosphoribosyl)-5-amino-4-imidazolecarboxamide => 1-(5'-Phosphoribosyl)-5-formamido-4-imidazolecarboxamide. 10-Formyltetrahydrofolate + 1-(5'-Phosphoribosyl)-5-amino-4-imidazolecarboxamide <=> Tetrahydrofolate + 1-(5'-Phosphoribosyl)-5-formamido-4-imidazolecarboxamide (R04560, EC 2.1.2.3). Catalysed by phosphoribosylaminoimidazolecarboxamide formyltransferase / IMP cyclohydrolase: purH (MN210_10775).
(11) 1-(5'-Phosphoribosyl)-5-formamido-4-imidazolecarboxamide <=> IMP. IMP + H2O <=> 1-(5'-Phosphoribosyl)-5-formamido-4-imidazolecarboxamide (R01127, EC 3.5.4.10). Catalysed by phosphoribosylaminoimidazolecarboxamide formyltransferase / IMP cyclohydrolase: purH.

## Guanine ribonucleotide biosynthesis, IMP => GDP,GTP (module M00050, complete in this genome)
(1) IMP => Xanthosine 5'-phosphate. IMP + NAD+ + H2O <=> Xanthosine 5'-phosphate + NADH + H+ (R01130, EC 1.1.1.205). Catalysed by IMP dehydrogenase: guaB (MN210_08760).
(2) Xanthosine 5'-phosphate => GMP. ATP + Xanthosine 5'-phosphate + Ammonia <=> AMP + Diphosphate + GMP (R01230, EC 6.3.5.2). Catalysed by GMP synthase (glutamine-hydrolysing): guaA (MN210_00095). Alternatively: ATP + Xanthosine 5'-phosphate + L-Glutamine + H2O <=> AMP + Diphosphate + GMP + L-Glutamate (R01231, EC 6.3.5.2). Catalysed by GMP synthase (glutamine-hydrolysing): guaA.
(3) GMP <=> GDP. ATP + GMP <=> ADP + GDP (R00332, EC 2.7.4.8). Catalysed by guanylate kinase: gmk (MN210_03935).
(4) GDP <=> GTP. ATP + GDP <=> ADP + GTP (R00330, EC 2.7.4.6). Catalysed by nucleoside-diphosphate kinase: ndk (MN210_13140).

## Deoxyribonucleotide biosynthesis, ADP/GDP/CDP/UDP => dATP/dGTP/dCTP/dUTP (module M00053, complete in this genome)
(1) ADP => dADP. dADP + Thioredoxin disulfide + H2O <=> Thioredoxin + ADP (R02017, EC 1.17.4.1). Catalysed by ribonucleoside-diphosphate reductase alpha chain: nrdA (MN210_10440); ribonucleoside-diphosphate reductase beta chain: nrdB (MN210_10455).
(2) dADP <=> dATP. ATP + dADP <=> ADP + dATP (R01137, EC 2.7.4.6). Catalysed by nucleoside-diphosphate kinase: ndk.
(3) New starting compound: GDP => dGDP. dGDP + Thioredoxin disulfide + H2O <=> GDP + Thioredoxin (R02019, EC 1.17.4.1). Catalysed by ribonucleoside-diphosphate reductase alpha chain: nrdA; ribonucleoside-diphosphate reductase beta chain: nrdB.
(4) dGDP <=> dGTP. ATP + dGDP <=> ADP + dGTP (R01857, EC 2.7.4.6). Catalysed by nucleoside-diphosphate kinase: ndk.
(5) New starting compound: CDP => dCDP. dCDP + Thioredoxin disulfide + H2O <=> Thioredoxin + CDP (R02024, EC 1.17.4.1). Catalysed by ribonucleoside-diphosphate reductase alpha chain: nrdA; ribonucleoside-diphosphate reductase beta chain: nrdB.
(6) dCDP => dCTP. ATP + dCDP <=> ADP + dCTP (R02326, EC 2.7.4.6). Catalysed by nucleoside-diphosphate kinase: ndk.
(7) New starting compound: UDP => dUDP. dUDP + Thioredoxin disulfide + H2O <=> Thioredoxin + UDP (R02018, EC 1.17.4.1). Catalysed by ribonucleoside-diphosphate reductase alpha chain: nrdA; ribonucleoside-diphosphate reductase beta chain: nrdB.
(8) dUDP => dUTP. ATP + dUDP <=> ADP + dUTP (R02331, EC 2.7.4.6). Catalysed by nucleoside-diphosphate kinase: ndk.

## Adenine ribonucleotide biosynthesis, IMP => ADP,ATP (module M00049, complete in this genome)
(1) IMP => N6-(1,2-Dicarboxyethyl)-AMP. Reaction R01135.
(2) N6-(1,2-Dicarboxyethyl)-AMP => AMP. N6-(1,2-Dicarboxyethyl)-AMP <=> Fumarate + AMP (R01083, EC 4.3.2.2). Catalysed by adenylosuccinate lyase: purB.
(3) AMP <=> ADP. ATP + AMP <=> 2 ADP (R00127, EC 2.7.4.3). Catalysed by adenylate kinase: adk (MN210_05555).
(4) ADP <=> ATP. ATP + NDP <=> ADP + Nucleoside triphosphate (R00331, EC 2.7.4.6). Catalysed by nucleoside-diphosphate kinase: ndk.

## Further reactions
1-(5'-Phosphoribosyl)-5-amino-4-imidazolecarboxamide <=> 5-Amino-4-imidazolecarboxyamide. 1-(5'-Phosphoribosyl)-5-amino-4-imidazolecarboxamide + Diphosphate <=> 5-Amino-4-imidazolecarboxyamide + 5-Phospho-alpha-D-ribose 1-diphosphate (R04378, EC 2.4.2.7). Catalysed by adenine phosphoribosyltransferase: MN210_08710.
dAMP <=> dADP. ATP + dAMP <=> ADP + dADP (R01547, EC 2.7.4.3). Catalysed by adenylate kinase: adk.
AMP <=> Adenine. AMP + Diphosphate <=> Adenine + 5-Phospho-alpha-D-ribose 1-diphosphate (R00190, EC 2.4.2.7). Catalysed by adenine phosphoribosyltransferase: MN210_08710.
Urea => HCO3- + Ammonia. Urea + 2 H2O <=> HCO3- + 2 Ammonia (R13420, EC 3.5.1.5). Catalysed by urease subunit gamma: ureA (MN210_04020).
ATP => AMP. ATP + H2O <=> AMP + Diphosphate (R00087, EC 3.6.1.9). Catalysed by nucleoside triphosphate diphosphatase: mazG (MN210_01850).
dGTP => dGMP. dGTP + H2O <=> dGMP + Diphosphate (R01855, EC 3.6.1.-). Catalysed by XTP/dITP diphosphohydrolase: rdgB (MN210_02060).
dGMP <=> dGDP. ATP + dGMP <=> ADP + dGDP (R02090, EC 2.7.4.8). Catalysed by guanylate kinase: gmk.
N6-Succino-2-amino-2'-deoxyadenylate => dZMP. N6-Succino-2-amino-2'-deoxyadenylate <=> dZMP + Fumarate (R12851, EC 4.3.2.2). Catalysed by adenylosuccinate lyase: purB.
dZMP => dZDP. dZMP + ATP <=> dZDP + ADP (R12852, EC 2.7.4.8). Catalysed by guanylate kinase: gmk.
dZDP => dZTP. dZDP + ATP <=> dZTP + ADP (R12853, EC 2.7.4.6). Catalysed by nucleoside-diphosphate kinase: ndk.
GTP => GMP. GTP + H2O <=> GMP + Diphosphate (R00426, EC 3.6.1.9). Catalysed by nucleoside triphosphate diphosphatase: mazG.
GTP => Guanosine 3'-diphosphate 5'-triphosphate. ATP + GTP <=> AMP + Guanosine 3'-diphosphate 5'-triphosphate (R00429, EC 2.7.6.5). Catalysed by GTP pyrophosphokinase: MN210_02520.
Guanosine 3'-diphosphate 5'-triphosphate <=> Guanosine 3',5'-bis(diphosphate). Guanosine 3'-diphosphate 5'-triphosphate + H2O <=> Guanosine 3',5'-bis(diphosphate) + Orthophosphate (R03409, EC 3.6.1.11, 3.6.1.40). Catalysed by exopolyphosphatase / guanosine-5'-triphosphate,3'-diphosphate pyrophosphatase: ppx (MN210_02195).
IDP <=> ITP. ATP + IDP <=> ADP + ITP (R00722, EC 2.7.4.6). Catalysed by nucleoside-diphosphate kinase: ndk.
ITP => IMP. ITP + H2O <=> IMP + Diphosphate (R00720, EC 3.6.1.66). Catalysed by XTP/dITP diphosphohydrolase: rdgB; nucleoside triphosphate diphosphatase: mazG.
XTP => Xanthosine 5'-phosphate. XTP + H2O <=> Xanthosine 5'-phosphate + Diphosphate (R02720, EC 3.6.1.66). Catalysed by XTP/dITP diphosphohydrolase: rdgB.
dIDP <=> dITP. ATP + dIDP <=> ADP + dITP (R03530, EC 2.7.4.6). Catalysed by nucleoside-diphosphate kinase: ndk.
dITP => 2'-Deoxyinosine 5'-phosphate. dITP + H2O <=> 2'-Deoxyinosine 5'-phosphate + Diphosphate (R03531, EC 3.6.1.66). Catalysed by XTP/dITP diphosphohydrolase: rdgB.
Sulfate => Adenylyl sulfate. ATP + Sulfate <=> Diphosphate + Adenylyl sulfate (R00529, EC 2.7.7.4). Catalysed by sulfate adenylyltransferase: sat (MN210_07375).

## Modules complete in this genome
De novo purine biosynthesis, PRPP + glutamine => IMP (M00048)
Adenine ribonucleotide biosynthesis, IMP => ADP,ATP (M00049)
Guanine ribonucleotide biosynthesis, IMP => GDP,GTP (M00050)
Deoxyribonucleotide biosynthesis, ADP/GDP/CDP/UDP => dATP/dGTP/dCTP/dUTP (M00053)
